L-proline biosynthesis in Novosphingobium fluoreni

Class: Amino-acid biosynthesis. Proteins placed by automatic annotation (unreviewed entries).

Sub-pathway: L-glutamate 5-semialdehyde from L-glutamate
Step 1 of 2: glutamate 5-kinase (EC 2.7.2.11). Genes: proB (GGR39_000981, A0A7W6C4G6)
  L-glutamate + ATP = L-glutamyl 5-phosphate + ADP [RHEA:14877]
Step 2 of 2: glutamate-5-semialdehyde dehydrogenase (EC 1.2.1.41). Genes: proA (GGR39_000608, A0A7W6BZL6)
  L-glutamate 5-semialdehyde + phosphate + NADP(+) = L-glutamyl 5-phosphate + NADPH + H(+) [RHEA:19541]

Sub-pathway: L-proline from L-glutamate 5-semialdehyde
Step 1 of 1: pyrroline-5-carboxylate reductase (EC 1.5.1.2). Genes: proC (GGR39_000977, A0A7W6BYT7)
  L-proline + NAD(+) = (S)-1-pyrroline-5-carboxylate + NADH + 2 H(+) [RHEA:14105]
  L-proline + NADP(+) = (S)-1-pyrroline-5-carboxylate + NADPH + 2 H(+) [RHEA:14109]
